Nitrogen metabolism in Miscanthus lutarioriparius

Class: Energy metabolism. Proteins placed by automatic annotation (unreviewed entries).

Member: glutamate synthase (NADH) (EC 1.4.1.14). Genes: NCGR_LOCUS20661 (A0A811NXD9), NCGR_LOCUS54563 (A0A811RNK5), NCGR_LOCUS57016 (A0A811RVN4)
  2 L-glutamate + NAD(+) = L-glutamine + 2-oxoglutarate + NADH + H(+) [RHEA:13753]
Other members. Genes: NCGR_LOCUS10989 (A0A811N1L4), NCGR_LOCUS15289 (A0A811NHI1)
